Dopamine biosynthesis in Pycnonotus jocosus

Class: Catecholamine biosynthesis. Proteins placed by automatic annotation (unreviewed entries).

Other members. Genes: Th_0 (PYCJOC_R06179, A0A7L2NFL2)
